Organism: Kaistella jeonii. Proteins placed by automatic annotation (unreviewed entries).

Sub-pathway: adenosylcobalamin from cob(II)yrinate a,c-diamide
Step 2 of 7: corrinoid adenosyltransferase (EC 2.5.1.17). Genes: OA86_12465 (A0A0C1F4T8)
  2 cob(II)alamin + reduced [electron-transfer flavoprotein] + 2 ATP = 2 adenosylcob(III)alamin + 2 triphosphate + oxidized [electron-transfer flavoprotein] + 3 H(+) [RHEA:28671]
  2 cob(II)yrinate a,c diamide + reduced [electron-transfer flavoprotein] + 2 ATP = 2 adenosylcob(III)yrinate a,c-diamide + 2 triphosphate + oxidized [electron-transfer flavoprotein] + 3 H(+) [RHEA:11528]

Pathway: adenosylcobalamin biosynthesis (cofactor biosynthesis) in Kaistella jeonii.
